L-Nδ-acetylornithine biosynthesis

Organism: Arabidopsis lyrata
Source: AlyrataCyc enzyme list, placed on PMN pathways by enzyme name (computationally predicted pathway/genome database)

Steps:
1. L-glutamate + ATP => γ-L-glutamyl 5-phosphate + ADP (EC 2.7.2.11; GLUTKIN-RXN)
   enzyme: glutamate 5-kinase, encoded by AL5G36820, AL4G37340
2. γ-L-glutamyl 5-phosphate + NADPH + H+ => L-glutamate 5-semialdehyde + phosphate + NADP+ (EC 1.2.1.41; GLUTSEMIALDEHYDROG-RXN)
   enzyme: glutamate-5-semialdehyde dehydrogenase, encoded by AL5G36820, AL4G37340
3. an electron-transfer quinone + L-proline [in] => an electron-transfer quinol + H+ [in] + (S)-1-pyrroline-5-carboxylate [in] (EC 1.5.5.2; RXN-14903; location: inner membrane (sensu Gram-negative Bacteria))
   enzyme: proline dehydrogenase, encoded by AL5G20420, AL7G51740
4. H+ + H2O + (S)-1-pyrroline-5-carboxylate <=> L-glutamate 5-semialdehyde (SPONTPRO-RXN; spontaneous)
5. L-glutamate + L-glutamate 5-semialdehyde => L-ornithine + 2-oxoglutarate (EC 2.6.1.13; ORNITHINE-GLU-AMINOTRANSFERASE-RXN)
   enzyme: ornithine aminotransferase, encoded by AL7G39290, AL8G12290
   follows step 2
6. H2O + L-arginine => urea + L-ornithine (EC 3.5.3.1; ARGINASE-RXN)
   enzyme: arginase, encoded by AL6G41660, AL6G42730, AL6G42680
7. L-ornithine => L-Nδ-acetylornithine (EC 2.3.1; RXN-12667)
   no enzyme is linked to this step in the database
   follows step 5

Genes (9): AL5G36820, AL4G37340, AL5G20420, AL7G51740, AL7G39290, AL8G12290, AL6G41660, AL6G42730, AL6G42680

Identifier: PWY-6922
Synonyms: L-N5-acetylornithine biosynthesis; Nδ-acetyl-L-ornithine biosynthesis; L-N-delta-acetylornithine biosynthesis; L-N-delta-acetylornithine biosynthesis; Nδ-acetyl-L-ornithine biosynthesis; L-N5-acetylornithine biosynthesis
Pathway class: L-Ornithine Biosynthesis
Evidence in the reference record: experimental
References: PMID 21917546

Summary (from the reference record of this pathway):
General Background Plants produce a number of non-standard amino acids that are not incorporated into proteins, including L-Nδ-acetylornithine [PMID 11354600, 12720365, 21917546]. Although some of these amino acids participate in primary metabolism, others may play a role in plant defense by directly causing harm to the attacking pathogen or herbivore or by making nitrogen less available to it (see refs in [PMID 21917546]). Elevated levels of L-Nδ-acetylornithine are produced in response to attack by several different insects, as well as the volatile phytohormone methyl jasmonate (MeJA) in Arabidopsis, and this compound can be detected in phloem exudates. L-Nδ-acetylornithine appears to act as a defense compound against phloem-feeding herbivores in Arabidopsis thaliana col where its effects may be both direct and indirect [PMID 21917546]. L-Nδ-acetylornithine has been detected in a number of different plants, including 25 ecotypes of Arabidopsis thaliana col. Within its larger taxonomic family, the Brassicaceae, this compound was also detected in Arabidopsis shokei, Arabidopsis suecica, Capsella rubella and Boechera stricta but it was not found in at least nine other related species that were tested including Brassica oleracea, Camelina sativa, and Thellungiella salsuginea [PMID 21917546]. However, L-Nδ-acetylornithine has been reported to exist in a number of other non-Brassicaceae plant species including Corydalis ochotensis, Asplenium nidus, Bistorta bistortoides and in the seeds of legumes such as Medicago truncatula, but its presence in other species, including several grasses, remains controversial [PMID 11809451, 21917546]. Outside of plants, L-Nδ-acetylornithine has been detected in mushrooms and in sea cucumber, but it is unclear how this non-standard amino acid is produced in these organisms. About This Pathway L-Nδ-acetylornithine can be produced from at least three different amino acids, namely, proline, arginine, and glutamate, based on radiotracer studies. It is likely that these are first transformed into the non-standard amino acid L-ornithine before they are acetylated by NATA1 [PMID 21917546]. Up-regulation of the flux through this pathway in Arabidopsis thaliana col appears to be regulated, at least in part, through changes in NATA1 transcript levels since stimuli such as MeJA and insect herbivory appear to cause increased levels of NATA1 expression followed by increased levels of L-Nδ-acetylornithine. There is evidence that L-Nδ-acetylornithine must also be broken down in Arabidopsis, but the catabolic pathway has not been uncovered to date [PMID 21917546].
